Nicotinate and nicotinamide metabolism - Microvirga thermotolerans
KEGG pathway mico00760
Organism: Microvirga thermotolerans (Prokaryotes > Bacteria > Alphaproteobacteria > Microvirga)
Genes are placed on KEGG's reference pathway by orthology. The organism may not use every step.
Class: Metabolism > Metabolism of cofactors and vitamins

[Reactions]
  Nicotinate D-ribonucleotide <=> Deamino-NAD+. ATP + Nicotinate D-ribonucleotide <=> Diphosphate + Deamino-NAD+ (R03005, EC 2.7.7.18). Catalysed by nicotinate-nucleotide adenylyltransferase: GDR74_03320.
  Deamino-NAD+ => NAD+. ATP + Deamino-NAD+ + L-Glutamine + H2O <=> AMP + Diphosphate + NAD+ + L-Glutamate (R00257, EC 6.3.5.1). Catalysed by NAD+ synthase (glutamine-hydrolysing): GDR74_09510, GDR74_00090.
  Succinate semialdehyde => Succinate. Succinate semialdehyde + NAD+ + H2O <=> Succinate + NADH + H+ (R00713, EC 1.2.1.16). Catalysed by succinate-semialdehyde dehydrogenase / glutarate-semialdehyde dehydrogenase: GDR74_00270, GDR74_00655, GDR74_15530.
  Succinate semialdehyde => Succinate. Succinate semialdehyde + NADP+ + H2O <=> Succinate + NADPH + H+ (R00714, EC 1.2.1.16, 1.2.1.79). Catalysed by succinate-semialdehyde dehydrogenase / glutarate-semialdehyde dehydrogenase: GDR74_00270, GDR74_00655, GDR74_15530.
  6-Hydroxynicotinate => 6-Oxo-1,4,5,6-tetrahydronicotinate. 6-Hydroxynicotinate + Reduced ferredoxin <=> 6-Oxo-1,4,5,6-tetrahydronicotinate + Oxidized ferredoxin (R03164, EC 1.3.7.1). Catalysed by 6-hydroxynicotinate reductase: GDR74_16690.
  6-Oxo-1,4,5,6-tetrahydronicotinate => 2-Formylglutarate. 6-Oxo-1,4,5,6-tetrahydronicotinate + 2 H2O <=> 2-Formylglutarate + Ammonia (R07984, EC 3.5.2.18). Catalysed by enamidase: GDR74_16735.
  Nicotinate D-ribonucleotide <=> Nicotinate. Nicotinate D-ribonucleotide + Diphosphate + ADP + Orthophosphate <=> Nicotinate + 5-Phospho-alpha-D-ribose 1-diphosphate + ATP + H2O + H+ (R01724, EC 6.3.4.21). Catalysed by nicotinate phosphoribosyltransferase: pncB (GDR74_14450).
  Nicotinate D-ribonucleotide => Nicotinate D-ribonucleoside. Nicotinate D-ribonucleotide + H2O <=> Nicotinate D-ribonucleoside + Orthophosphate (R03346, EC 3.1.3.5). Catalysed by 5'/3'-nucleotidase: surE (GDR74_08655); 5'-nucleotidase / UDP-sugar diphosphatase: GDR74_03750.
  Nicotinate D-ribonucleoside <=> Nicotinate. Nicotinate D-ribonucleoside + Orthophosphate <=> Nicotinate + alpha-D-Ribose 1-phosphate + H+ (R02295, EC 2.4.2.1). Catalysed by purine-nucleoside phosphorylase: GDR74_15185.
  Deamino-NAD+ => Nicotinate D-ribonucleotide. Deamino-NAD+ + H2O <=> AMP + Nicotinate D-ribonucleotide (R03004, EC 3.6.1.22, 3.6.1.9). Catalysed by NAD+ diphosphatase: nudC (GDR74_15070); nucleoside triphosphate diphosphatase: mazG (GDR74_09585).
  Nicotinamide => Nicotinate. Nicotinamide + H2O <=> Nicotinate + Ammonia (R01268, EC 3.5.1.19). Catalysed by nicotinamidase/pyrazinamidase: pncA (GDR74_09670).
  NAD+ => Nicotinamide D-ribonucleotide. NAD+ + H2O <=> AMP + Nicotinamide D-ribonucleotide (R00103, EC 3.6.1.22, 3.6.1.9). Catalysed by NAD+ diphosphatase: nudC; nucleoside triphosphate diphosphatase: mazG.
  Nicotinamide D-ribonucleotide <=> NAD+. ATP + Nicotinamide D-ribonucleotide <=> Diphosphate + NAD+ (R00137, EC 2.7.7.18). Catalysed by nicotinate-nucleotide adenylyltransferase: GDR74_03320.
  NAD+ => NADP+. ATP + NAD+ <=> ADP + NADP+ (R00104, EC 2.7.1.23). Catalysed by NAD+ kinase: GDR74_11725.
  NAD+ => Nicotinamide. NAD+ + Histone N6-acetyl-L-lysine + H2O <=> Nicotinamide + Histone-L-lysine + O-Acetyl-ADP-ribose + H+ (R10633, EC 2.3.1.286). Catalysed by NAD-dependent protein deacetylase/lipoamidase: GDR74_09895.
  NAD+ => Nicotinamide. NAD+ + Protein N6-acetyl-L-lysine + H2O <=> Nicotinamide + Protein lysine + O-Acetyl-ADP-ribose + H+ (R10634, EC 2.3.1.286). Catalysed by NAD-dependent protein deacetylase/lipoamidase: GDR74_09895.
  NAD+ <=> NADP+. NADPH + NAD+ + H+ <=> NADP+ + NADH + H+ (R13176, EC 7.1.1.1). Catalysed by proton-translocating NAD(P)+ transhydrogenase subunit alpha: GDR74_03930, GDR74_03935; proton-translocating NAD(P)+ transhydrogenase subunit beta: GDR74_03940.
  Nicotinamide D-ribonucleotide => Nicotinate D-ribonucleotide. Nicotinamide D-ribonucleotide + H2O <=> Nicotinate D-ribonucleotide + Ammonia (R02322, EC 3.5.1.42). Catalysed by nicotinamide-nucleotide amidase: GDR74_09540.
  Nicotinamide D-ribonucleotide => Nicotinamide-beta-riboside. Nicotinamide D-ribonucleotide + H2O <=> Nicotinamide-beta-riboside + Orthophosphate (R02323, EC 3.1.3.5). Catalysed by 5'/3'-nucleotidase: surE; 5'-nucleotidase / UDP-sugar diphosphatase: GDR74_03750.
  Nicotinamide-beta-riboside <=> Nicotinamide. Nicotinamide-beta-riboside + Orthophosphate <=> Nicotinamide + alpha-D-Ribose 1-phosphate (R02294, EC 2.4.2.1). Catalysed by purine-nucleoside phosphorylase: GDR74_15185.
